A KEGG organism pathway
Organism: Anoplopoma fimbria (sablefish) (Eukaryotes > Animals > Fishes > other Teleostei)
Genes are placed on KEGG's reference pathway by orthology. The organism may not use every step.

Reaction sequence 1
1) Pyruvate + Thiamin diphosphate => 2-(alpha-Hydroxyethyl)thiamine diphosphate. Pyruvate + Thiamin diphosphate <=> 2-(alpha-Hydroxyethyl)thiamine diphosphate + CO2 (R00014, EC 1.2.4.1). Catalysed by pyruvate dehydrogenase E1 component subunit alpha: pdha1b (129110563), pdha1a (129113046); pyruvate dehydrogenase E1 component subunit beta: pdhb (129106425).
2) 2-(alpha-Hydroxyethyl)thiamine diphosphate + Enzyme N6-(lipoyl)lysine <=> [Dihydrolipoyllysine-residue acetyltransferase] S-acetyldihydrolipoyllysine + Thiamin diphosphate (R03270, EC 1.2.4.1). Catalysed by pyruvate dehydrogenase E1 component subunit alpha: pdha1b, pdha1a; pyruvate dehydrogenase E1 component subunit beta: pdhb.
3) [Dihydrolipoyllysine-residue acetyltransferase] S-acetyldihydrolipoyllysine <=> Acetyl-CoA + Enzyme N6-(dihydrolipoyl)lysine. Acetyl-CoA + Enzyme N6-(dihydrolipoyl)lysine <=> CoA + [Dihydrolipoyllysine-residue acetyltransferase] S-acetyldihydrolipoyllysine (R02569, EC 2.3.1.12). Catalysed by pyruvate dehydrogenase E2 component (dihydrolipoyllysine-residue acetyltransferase): dlat (129113196).
Alternative to steps 1-3: Pyruvate => Acetyl-CoA. Pyruvate + CoA + NAD+ <=> Acetyl-CoA + CO2 + NADH + H+ (R00209, EC 1.2.1.104). Catalysed by pyruvate dehydrogenase E1 component subunit alpha: pdha1b, pdha1a; pyruvate dehydrogenase E1 component subunit beta: pdhb; dihydrolipoyl dehydrogenase: dldh (129108186); pyruvate dehydrogenase E2 component (dihydrolipoyllysine-residue acetyltransferase): dlat.
4) Enzyme N6-(dihydrolipoyl)lysine <=> Enzyme N6-(lipoyl)lysine. Enzyme N6-(dihydrolipoyl)lysine + NAD+ <=> Enzyme N6-(lipoyl)lysine + NADH + H+ (R07618, EC 1.8.1.4). Catalysed by dihydrolipoyl dehydrogenase: dldh.

Further reactions
(S)-Malate <=> Pyruvate + CO2. (S)-Malate + NADP+ <=> Pyruvate + CO2 + NADPH + H+ (R00216, EC 1.1.1.40). Catalysed by malate dehydrogenase (oxaloacetate-decarboxylating)(NADP+): me3 (129104411), me1 (129109391).
Oxaloacetate <=> (S)-Malate. (S)-Malate + NAD+ <=> Oxaloacetate + NADH + H+ (R00342, EC 1.1.1.37). Catalysed by malate dehydrogenase: mdh1ab (129092364), 129095653; malate dehydrogenase: mdh2 (129109912).
Phosphoenolpyruvate => Pyruvate. ATP + Pyruvate <=> ADP + Phosphoenolpyruvate (R00200, EC 2.7.1.40). Catalysed by pyruvate kinase: pkma (129101317), pkmb (129108196), pklr (129110286).
Acetyl phosphate => Acetate. Acetyl phosphate + H2O <=> Acetate + Orthophosphate (R00317, EC 3.6.1.7). Catalysed by acylphosphatase: 129092613, acyp1 (129103425).
Acetate <=> Acetyl adenylate. ATP + Acetate <=> Diphosphate + Acetyl adenylate (R00316, EC 6.2.1.1). Catalysed by acetyl-CoA synthetase: acss2l (129088921), 129091912, 129100335, 129106819.
Acetyl adenylate <=> Acetyl-CoA. Acetyl adenylate + CoA <=> AMP + Acetyl-CoA (R00236, EC 6.2.1.1). Catalysed by acetyl-CoA synthetase: acss2l, 129091912, 129100335, 129106819.
Acetyl-CoA => Acetoacetyl-CoA. 2 Acetyl-CoA <=> CoA + Acetoacetyl-CoA (R00238, EC 2.3.1.9). Catalysed by acetyl-CoA C-acetyltransferase: acat2 (129107152), acat1 (129113611).
(S)-Malate <=> Pyruvate. (S)-Malate + NAD+ <=> Pyruvate + CO2 + NADH + H+ (R00214, EC 1.1.1.38). Catalysed by malate dehydrogenase (oxaloacetate-decarboxylating): me2 (129100856).
Pyruvate => Oxaloacetate. ATP + Pyruvate + HCO3- <=> ADP + Orthophosphate + Oxaloacetate (R00344, EC 6.4.1.1). Catalysed by pyruvate carboxylase: pcxb (129093040).
Acetyl-CoA => Malonyl-CoA. ATP + Acetyl-CoA + HCO3- <=> ADP + Orthophosphate + Malonyl-CoA (R00742, EC 6.4.1.2). Catalysed by acetyl-CoA carboxylase / biotin carboxylase 2: acacb (129100949); acetyl-CoA carboxylase / biotin carboxylase 1: acaca (129113398).
(R)-Lactate => Pyruvate. (R)-Lactate + 2 Ferricytochrome c <=> Pyruvate + 2 Ferrocytochrome c + 2 H+ (R00197, EC 1.1.2.4). Catalysed by D-lactate dehydrogenase (cytochrome): ldhd (129108270).
Phosphoenolpyruvate => Pyruvate. Nucleoside triphosphate + Pyruvate <=> NDP + Phosphoenolpyruvate (R02320, EC 2.7.1.40). Catalysed by pyruvate kinase: pkma, pkmb, pklr.
Oxaloacetate <=> Phosphoenolpyruvate. GTP + Oxaloacetate <=> GDP + Phosphoenolpyruvate + CO2 (R00431, EC 4.1.1.32). Catalysed by phosphoenolpyruvate carboxykinase (GTP): pck1 (129105744), 129110756.
Oxaloacetate <=> Phosphoenolpyruvate. ITP + Oxaloacetate <=> IDP + Phosphoenolpyruvate + CO2 (R00726, EC 4.1.1.32). Catalysed by phosphoenolpyruvate carboxykinase (GTP): pck1, 129110756.
(S)-Malate <=> Fumarate. (S)-Malate <=> Fumarate + H2O (R01082, EC 4.2.1.2). Catalysed by fumarate hydratase, class II: fh (129094798).
(S)-Lactate <=> Pyruvate. (S)-Lactate + NAD+ <=> Pyruvate + NADH + H+ (R00703, EC 1.1.1.27). Catalysed by L-lactate dehydrogenase: 129107850, ldha (129107954), ldhba (129112297).
Ethanol <=> Acetaldehyde. Ethanol + NADP+ <=> Acetaldehyde + NADPH + H+ (R00746, EC 1.1.1.2). Catalysed by alcohol dehydrogenase (NADP+): akr1a1b (129094255), akr1a1a (129101819).
Acetaldehyde <=> Acetate. Acetaldehyde + NAD+ + H2O <=> Acetate + NADH + H+ (R00710, EC 1.2.1.3). Catalysed by aldehyde dehydrogenase (NAD+): aldh3a1 (129093248), 129093424, aldh16a1 (129098387), 129109459, aldh3a2b (129113216); aldehyde dehydrogenase family 9 member A1: aldh9a1a.1 (129094263), aldh9a1b (129112635); aldehyde dehydrogenase family 7 member A1: aldh7a1 (129094493).
Ethanol <=> Acetaldehyde. Ethanol + NAD+ <=> Acetaldehyde + NADH + H+ (R00754, EC 1.1.1.1). Catalysed by S-(hydroxymethyl)glutathione dehydrogenase / alcohol dehydrogenase: 129090584, 129090585, 129102985, 129102986, 129103070, 129103125, 129103445.
(R)-S-Lactoylglutathione => (R)-Lactate. (R)-S-Lactoylglutathione + H2O <=> Glutathione + (R)-Lactate (R01736, EC 3.1.2.6). Catalysed by hydroxyacylglutathione hydrolase: 129098605.
(R)-Lactaldehyde <=> Methylglyoxal. (R)-Lactaldehyde + NAD+ <=> Methylglyoxal + NADH + H+ (R02527, EC 1.1.1.79). Catalysed by glyoxylate/hydroxypyruvate reductase: grhpra (129090042), grhprb (129096044).
(R)-S-Lactoylglutathione <=> Methylglyoxal. (R)-S-Lactoylglutathione <=> Glutathione + Methylglyoxal (R02530, EC 4.4.1.5). Catalysed by lactoylglutathione lyase: 129104332, 129107532.

Compounds on the reference map, across all species
Pyruvate; Acetyl-CoA; Acetate; Oxaloacetate; Succinate; Formate; Thiamin diphosphate; Phosphoenolpyruvate; Malonyl-CoA; Acetaldehyde; Fumarate; (S)-Malate; (S)-Lactate; Acetyl phosphate; (R)-Lactate; Acetoacetyl-CoA; (S)-Lactaldehyde; Ethanol; Methylglyoxal; (R)-Lactaldehyde; (R)-2-Hydroxybutane-1,2,4-tricarboxylate; (R)-2-Ethylmalate; alpha-Isopropylmalate; Acetylenedicarboxylate; (R)-S-Lactoylglutathione; 2-Hydroxyethylenedicarboxylate; 2-(alpha-Hydroxyethyl)thiamine diphosphate; Acetyl adenylate; 2-Propylmalate; Enzyme N6-(lipoyl)lysine; Enzyme N6-(dihydrolipoyl)lysine; [Dihydrolipoyllysine-residue acetyltransferase] S-acetyldihydrolipoyllysine

The pathway described above: Pyruvate metabolism - Anoplopoma fimbria (sablefish)
KEGG pathway afb00620
Class: Metabolism > Carbohydrate metabolism

Modules complete in this genome
Pyruvate oxidation, pyruvate => acetyl-CoA (M00307)

Related pathways
Glycolysis / Gluconeogenesis; Citrate cycle (TCA cycle); Fatty acid biosynthesis; Alanine, aspartate and glutamate metabolism; Glycine, serine and threonine metabolism; Valine, leucine and isoleucine biosynthesis; Glyoxylate and dicarboxylate metabolism; Propanoate metabolism; Butanoate metabolism; Nicotinate and nicotinamide metabolism
